Phototransduction - fly - Panthera uncia (snow leopard)
KEGG pathway puc04745
Organism: Panthera uncia (snow leopard) (Eukaryotes > Animals > Mammals > Carnivora)
The steps and any description are KEGG's general ones. This genome's genes are matched to them by orthology.
Class: Organismal Systems > Sensory system

Phototransduction is the process that converts the signal of light (photons) into a change of membrane potential in photoreceptor cells. Drosophila visual signaling is initiated with the activation of rhodopsin by light. Rhodopsin is composed of a protein, opsin, covalently linked to a chromophore, 3-hydroxy-11-cis-retinal. Upon absorption of a light photon the chromophore is isomerized from the 11-cis to the all-trans configuration which induces a structural change that activates the opsin. This photoconversion activates heterotrimeric Gq protein via GTP-GDP exchange, releasing the G(alpha)q subunit. G(alpha)q activates PLC, generating InsP3 and DAG from PIP2. DAG may further release polyunsaturated fatty acids (PUFAs) via action of DAG lipase. This reaction leads to the opening of cation-selective channels (trp and trpl genes) and causes the depolarization of the photoreceptor cells. The transduction proteins rhodopsin, G(alpha)q, PLC, PKC, TRP, and TRPL are coordinated by a polymer of INAD scaffold proteins.

Interactions and regulation (reference wiring, genes placed by orthology):
- Key: -> activation, -| inhibition, => induced expression, =| repressed expression, --- binding, -+- dissociation, ..> indirect effect, -/- lost interaction, ... state change.
- CALML4 group (CALML4, CALM1, CALML6, CALM3, CALM2, 125918569 [CALM], 125918572 [CALM], 125923752 [CALM], 125931555 [CALM]) --- MYO3B/MYO3A
- MYO3B/MYO3A --- ACTG1/ACTB
- GNAQ/GNG13 -> PLCB2 group (PLCB2, PLCB3, PLCB1, PLCB4)
- PLCB2 group -> Diacylglycerol; D-myo-Inositol 1,4,5-trisphosphate
- Diacylglycerol -> PRKCA
- PRKCA -> TRPC4 (phosphorylation)
- D-myo-Inositol 1,4,5-trisphosphate -> ITPR1
- Arachidonate -> TRPC4
- Calcium cation -> PRKCA
- Calcium cation --- CALML4 group
- Calcium cation ..> TRPC4

Genes:
- GRK3 (125914928): beta-adrenergic receptor kinase 2 isoform X1 [K00910; EC 2.7.11.15]
- GRK2 (125930681): beta-adrenergic receptor kinase 1 isoform X1 [K00910; EC 2.7.11.15]
- CALML4 (125908913): calmodulin-like protein 4 isoform X1 [K02183]
- CALM1 (125909257): calmodulin-1 [K02183]
- CALML6 (125913213): calmodulin-like protein 6 [K02183]
- CALM3 (125915330): calmodulin-3 isoform X1 [K02183]
- 125918569: calmodulin-like [K02183]
- 125918572: calmodulin-like protein 3 [K02183]
- 125923752: calmodulin-like [K02183]
- 125931555: calmodulin-alpha-like [K02183]
- CALM2 (125936234): calmodulin-2 isoform X1 [K02183]
- PRKCA (125927372): protein kinase C alpha type [K02677; EC 2.7.11.13]
- CAMK2D (125923042): calcium/calmodulin-dependent protein kinase type II subunit delta isoform X1 [K04515; EC 2.7.11.17]
- CAMK2B (125929736): calcium/calmodulin-dependent protein kinase type II subunit beta isoform X1 [K04515; EC 2.7.11.17]
- CAMK2G (125933297): calcium/calmodulin-dependent protein kinase type II subunit gamma isoform X1 [K04515; EC 2.7.11.17]
- CAMK2A (125934558): calcium/calmodulin-dependent protein kinase type II subunit alpha isoform X1 [K04515; EC 2.7.11.17]
- GNG13 (125928420): guanine nucleotide-binding protein G(I)/G(S)/G(O) subunit gamma-13 [K04547]
- GNAQ (125925154): guanine nucleotide-binding protein G(q) subunit alpha isoform X1 [K04634]
- ITPR1 (125929585): inositol 1,4,5-trisphosphate receptor type 1 isoform X1 [K04958]
- TRPC4 (125933727): transient receptor potential cation channel subfamily C member 4 [K04967]
- ACTG1 (125926261): actin, cytoplasmic 2 [K05692]
- ACTB (125928308): actin, cytoplasmic 1 [K05692]
- PLCB2 (125909840): 1-phosphatidylinositol 4,5-bisphosphate phosphodiesterase beta-2 isoform X1 [K05858; EC 3.1.4.11]
- PLCB3 (125931611): 1-phosphatidylinositol 4,5-bisphosphate phosphodiesterase beta-3 isoform X1 [K05858; EC 3.1.4.11]
- PLCB1 (125935985): 1-phosphatidylinositol 4,5-bisphosphate phosphodiesterase beta-1 [K05858; EC 3.1.4.11]
- PLCB4 (125936809): 1-phosphatidylinositol 4,5-bisphosphate phosphodiesterase beta-4 isoform X1 [K05858; EC 3.1.4.11]
- MYO3B (125911845): myosin-IIIb [K08834; EC 2.7.11.1]
- MYO3A (125918650): myosin-IIIa [K08834; EC 2.7.11.1]
- DAGLB (125928290): diacylglycerol lipase-beta [K13806; EC 3.1.1.116]
- DAGLA (125932574): diacylglycerol lipase-alpha [K13806; EC 3.1.1.116]
- PPEF2 (125922831): serine/threonine-protein phosphatase with EF-hands 2 [K13807; EC 3.1.3.16]
- PPEF1 (125931525): serine/threonine-protein phosphatase with EF-hands 1 [K13807; EC 3.1.3.16]
